Lipoprotein biosynthesis (diacylglyceryl transfer) in Bradyrhizobium frederickii

Class: Protein modification. Proteins placed by automatic annotation (unreviewed entries).

Member: phosphatidylglycerol--prolipoprotein diacylglyceryl transferase (EC 2.5.1.145). Genes: lgt (E4K66_22745, A0A4Y9L0C9)
  L-cysteinyl-[prolipoprotein] + a 1,2-diacyl-sn-glycero-3-phospho-(1'-sn-glycerol) = an S-1,2-diacyl-sn-glyceryl-L-cysteinyl-[prolipoprotein] + sn-glycerol 1-phosphate + H(+) [RHEA:56712]
